Glutathione metabolism in Photobacterium andalusiense

Class: Sulfur metabolism. Proteins placed by automatic annotation (unreviewed entries).

Member: glutathione gamma-glutamate hydrolase (EC 3.4.19.13); gamma-glutamyltransferase (EC 2.3.2.2). Genes: ggt (PAND9192_03451, A0A1Y6MQJ5)
  an S-substituted glutathione + H2O = an S-substituted L-cysteinylglycine + L-glutamate [RHEA:59468]
  an N-terminal (5-L-glutamyl)-[peptide] + an alpha-amino acid = 5-L-glutamyl amino acid + an N-terminal L-alpha-aminoacyl-[peptide] [RHEA:23904]
  glutathione + H2O = L-cysteinylglycine + L-glutamate [RHEA:28807]
